RNA processing > pre-mRNA splicing > U2-type-intron-specific major spliceosome > U2 small nuclear ribonucleoprotein particle (snRNP) > splicing factor 3B complex > component SF3B2
Acer truncatum, MapMan bin assignment (PLAZA 5.0)

Identifier: 16.2.1.2.4.2
Parent bin: RNA processing > pre-mRNA splicing > U2-type-intron-specific major spliceosome > U2 small nuclear ribonucleoprotein particle (snRNP) > splicing factor 3B complex

Genes assigned to this bin (3):
- Atru.chr1.584
- Atru.chr10.1951
- Atru.chr4.2241
